Organism: Spirosoma telluris. Proteins placed by automatic annotation (unreviewed entries).

Other members. Genes: HMF3257_22505 (A0A327NR37)

Pathway: alginate biosynthesis (glycan biosynthesis) in Spirosoma telluris.
